Organism: Bradyrhizobium huanghuaihaiense. Proteins placed by automatic annotation (unreviewed entries).

Sub-pathway: (S)-tetrahydrodipicolinate from L-aspartate
Step 1 of 4: aspartate kinase (EC 2.7.2.4). Genes: IQ16_06125 (A0A562R616), IQ16_03759 (A0A562RQI9)
  L-aspartate + ATP = 4-phospho-L-aspartate + ADP [RHEA:23776]
Step 2 of 4: aspartate-semialdehyde dehydrogenase (EC 1.2.1.11). Genes: asd (IQ16_03835, A0A562RJ73), asd (IQ16_00597, A0A562S594)
  L-aspartate 4-semialdehyde + phosphate + NADP(+) = 4-phospho-L-aspartate + NADPH + H(+) [RHEA:24284]
Step 3 of 4: 4-hydroxy-tetrahydrodipicolinate synthase (EC 4.3.3.7). Genes: dapA (IQ16_07923, A0A562QS48), dapA (IQ16_07587, A0A562QUN0), dapA (IQ16_03093, A0A562RR97), dapA (IQ16_01425, A0A562S3N5)
  L-aspartate 4-semialdehyde + pyruvate = (2S,4S)-4-hydroxy-2,3,4,5-tetrahydrodipicolinate + H2O + H(+) [RHEA:34171]
Step 4 of 4: 4-hydroxy-tetrahydrodipicolinate reductase (EC 1.17.1.8). Genes: dapB (IQ16_00402, A0A562S4D4)
  (S)-2,3,4,5-tetrahydrodipicolinate + NADP(+) + H2O = (2S,4S)-4-hydroxy-2,3,4,5-tetrahydrodipicolinate + NADPH + H(+) [RHEA:35331]
  (S)-2,3,4,5-tetrahydrodipicolinate + NAD(+) + H2O = (2S,4S)-4-hydroxy-2,3,4,5-tetrahydrodipicolinate + NADH + H(+) [RHEA:35323]

Sub-pathway: LL-2,6-diaminopimelate from (S)-tetrahydrodipicolinate (succinylase route)
Step 1 of 3: 2,3,4,5-tetrahydropyridine-2,6-dicarboxylate N-succinyltransferase (EC 2.3.1.117). Genes: dapD (IQ16_08378, A0A562QI72), dapD (IQ16_06817, A0A562QZF3)
  (S)-2,3,4,5-tetrahydrodipicolinate + succinyl-CoA + H2O = (S)-2-succinylamino-6-oxoheptanedioate + CoA [RHEA:17325]
Step 3 of 3: succinyl-diaminopimelate desuccinylase (EC 3.5.1.18). Genes: dapE (IQ16_08380, A0A562QJV9)
  N-succinyl-(2S,6S)-2,6-diaminopimelate + H2O = (2S,6S)-2,6-diaminopimelate + succinate [RHEA:22608]

Sub-pathway: DL-2,6-diaminopimelate from LL-2,6-diaminopimelate
Step 1 of 1: diaminopimelate epimerase (EC 5.1.1.7). Genes: dapF (IQ16_00626, A0A562S7B0)
  (2S,6S)-2,6-diaminopimelate = meso-2,6-diaminopimelate [RHEA:15393]

Sub-pathway: L-lysine from DL-2,6-diaminopimelate
Step 1 of 1: diaminopimelate decarboxylase (EC 4.1.1.20). Genes: lysA (IQ16_07300, A0A562QW63)
  meso-2,6-diaminopimelate + H(+) = L-lysine + CO2 [RHEA:15101]

Pathway: L-lysine biosynthesis via DAP pathway (amino-acid biosynthesis) in Bradyrhizobium huanghuaihaiense.
